A KEGG organism pathway
Organism: Pseudomonas fitomaticsae (Prokaryotes > Bacteria > other Gammaproteobacteria > Pseudomonas)
Genes are placed on KEGG's reference pathway by orthology. The organism may not use every step.

[Reaction sequence 1]
Step 1: D-Glucose 1-phosphate => dTDP-glucose. dTTP + D-Glucose 1-phosphate <=> Diphosphate + dTDP-glucose (R02328, EC 2.7.7.24). Catalysed by glucose-1-phosphate thymidylyltransferase: rfbA (KJY40_04620), rfbA (KJY40_20985).
Step 2: dTDP-glucose => dTDP-4-oxo-6-deoxy-D-glucose. dTDP-glucose <=> dTDP-4-oxo-6-deoxy-D-glucose + H2O (R06513, EC 4.2.1.46). Catalysed by dTDP-glucose 4,6-dehydratase: rfbB (KJY40_04615), rfbB (KJY40_20995).
Step 3: dTDP-4-oxo-6-deoxy-D-glucose <=> dTDP-4-dehydro-beta-L-rhamnose (R06514, EC 5.1.3.13). Catalysed by dTDP-4-dehydrorhamnose 3,5-epimerase: rfbC (KJY40_02420), rfbC (KJY40_08915).
Step 4: dTDP-4-dehydro-beta-L-rhamnose => dTDP-L-rhamnose. dTDP-L-rhamnose + NADP+ <=> dTDP-4-dehydro-beta-L-rhamnose + NADPH + H+ (R02777, EC 1.1.1.133). Catalysed by dTDP-4-dehydrorhamnose reductase: rfbD (KJY40_20990), KJY40_26965.

[Further reactions]
  D-Glucose 1-phosphate <=> D-Glucose 6-phosphate (R08639, EC 5.4.2.2). Catalysed by phosphoglucomutase: pgm (KJY40_15070); phosphomannomutase / phosphoglucomutase: KJY40_00120.
  1D-myo-Inositol 3-phosphate => myo-Inositol. 1D-myo-Inositol 3-phosphate + H2O <=> myo-Inositol + Orthophosphate (R01187, EC 3.1.3.25). Catalysed by myo-inositol-1(or 4)-monophosphatase: KJY40_24730.
  myo-Inositol => 2,4,6/3,5-Pentahydroxycyclohexanone. myo-Inositol + NAD+ <=> 2,4,6/3,5-Pentahydroxycyclohexanone + NADH + H+ (R01183, EC 1.1.1.18). Catalysed by myo-inositol 2-dehydrogenase / D-chiro-inositol 1-dehydrogenase: KJY40_11545.
  D-Glucose => D-Glucose 6-phosphate. ATP + D-Glucose <=> ADP + D-Glucose 6-phosphate (R00299, EC 2.7.1.2). Catalysed by glucokinase: KJY40_23470.

The pathway described above: Streptomycin biosynthesis - Pseudomonas fitomaticsae
KEGG pathway pfit00521
Class: Metabolism > Biosynthesis of other secondary metabolites

[Modules complete in this genome]
  dTDP-L-Rha biosynthesis, Glc-1P => dTDP-L-Rha (M00793)
